1,6-anhydro-N-acetylmuramate degradation in Pseudomonas simiae

Class: Amino-sugar metabolism. Proteins placed by automatic annotation (unreviewed entries).

Member: anhydro-N-acetylmuramic acid kinase (EC 2.7.1.170). Genes: anmK (PS417_25650, A0A1N7U260)
  1,6-anhydro-N-acetyl-beta-muramate + ATP + H2O = N-acetyl-D-muramate 6-phosphate + ADP + H(+) [RHEA:24952]
